L-histidine biosynthesis in Geobacillus thermopakistaniensis

Class: Amino-acid biosynthesis. Proteins placed by automatic annotation (unreviewed entries).

Sub-pathway: L-histidine from 5-phospho-alpha-D-ribose 1-diphosphate
Step 1 of 9: ATP phosphoribosyltransferase (EC 2.4.2.17). Genes: hisG (T260_05445, A0A7U9P715)
  1-(5-phospho-beta-D-ribosyl)-ATP + diphosphate = 5-phospho-alpha-D-ribose 1-diphosphate + ATP [RHEA:18473]
Step 3 of 9: phosphoribosyl-AMP cyclohydrolase (EC 3.5.4.19); phosphoribosyl-ATP diphosphatase (EC 3.6.1.31). Genes: hisI (T260_05480, A0A7U9JCA1)
  1-(5-phospho-beta-D-ribosyl)-5'-AMP + H2O = 1-(5-phospho-beta-D-ribosyl)-5-[(5-phospho-beta-D-ribosylamino)methylideneamino]imidazole-4-carboxamide [RHEA:20049]
  1-(5-phospho-beta-D-ribosyl)-ATP + H2O = 1-(5-phospho-beta-D-ribosyl)-5'-AMP + diphosphate + H(+) [RHEA:22828]
Step 4 of 9: 1-(5-phosphoribosyl)-5-[(5-phosphoribosylamino)methylideneamino]imidazole-4-carboxamide isomerase (EC 5.3.1.16). Genes: hisA (T260_05470, A0A7U9P7T6)
  1-(5-phospho-beta-D-ribosyl)-5-[(5-phospho-beta-D-ribosylamino)methylideneamino]imidazole-4-carboxamide = 5-[(5-phospho-1-deoxy-D-ribulos-1-ylimino)methylamino]-1-(5-phospho-beta-D-ribosyl)imidazole-4-carboxamide [RHEA:15469]
Step 5 of 9: imidazole glycerol-phosphate synthase (EC 4.3.2.10). Genes: hisF (T260_05475, A0A7U9P721)
  5-[(5-phospho-1-deoxy-D-ribulos-1-ylimino)methylamino]-1-(5-phospho-beta-D-ribosyl)imidazole-4-carboxamide + L-glutamine = D-erythro-1-(imidazol-4-yl)glycerol 3-phosphate + 5-amino-1-(5-phospho-beta-D-ribosyl)imidazole-4-carboxamide + L-glutamate + H(+) [RHEA:24793]
Step 5 of 9: imidazole glycerol-phosphate synthase (EC 4.3.2.10); glutaminase (EC 3.5.1.2). Genes: hisH (T260_05465, A0A7U9P6X5)
  5-[(5-phospho-1-deoxy-D-ribulos-1-ylimino)methylamino]-1-(5-phospho-beta-D-ribosyl)imidazole-4-carboxamide + L-glutamine = D-erythro-1-(imidazol-4-yl)glycerol 3-phosphate + 5-amino-1-(5-phospho-beta-D-ribosyl)imidazole-4-carboxamide + L-glutamate + H(+) [RHEA:24793]
  L-glutamine + H2O = L-glutamate + NH4(+) [RHEA:15889]
Step 6 of 9: imidazoleglycerol-phosphate dehydratase (EC 4.2.1.19). Genes: hisB (T260_05455, A0A7U9P6R2)
  D-erythro-1-(imidazol-4-yl)glycerol 3-phosphate = 3-(imidazol-4-yl)-2-oxopropyl phosphate + H2O [RHEA:11040]
Step 7 of 9: histidinol-phosphate transaminase (EC 2.6.1.9). Genes: hisC (T260_14505, A0A7U9P594)
  L-histidinol phosphate + 2-oxoglutarate = 3-(imidazol-4-yl)-2-oxopropyl phosphate + L-glutamate [RHEA:23744]
Step 8 of 9: histidinol-phosphatase (EC 3.1.3.15). Genes: T260_11315 (A0A7U9P5Z6), T260_00860 (A0A7U9P7U8)
  L-histidinol phosphate + H2O = L-histidinol + phosphate [RHEA:14465]
Step 9 of 9: histidinol dehydrogenase (EC 1.1.1.23). Genes: hisD (T260_05450, A0A7U9JCT0)
  L-histidinol + 2 NAD(+) + H2O = L-histidine + 2 NADH + 3 H(+) [RHEA:20641]

Not placed at a step:
Other members. Genes: hisZ (T260_05440, A0A7U9JCF2)
